One subsystem of EMBL GEMs Nitrospira defluvii, a genome-scale metabolic model of Nitrospira defluvii: 4 reactions and 4 genes.
The model file names no subsystems; reactions are grouped by the subsystem or pathway that their identifiers have in BiGG, VMH, KEGG or MetaCyc, so a group may be only a fragment of its pathway.

- Dihydroxyacetone phosphate → Methylglyoxal + Phosphate in the cytosol. Methylglyoxal synthase (EC 4.2.3.3), spontaneous (no gene).
- H+ + Methylglyoxal + NADPH → Acetol + NADP+ in the cytosol. Aldose reductase (methylglyoxal) (EC 1.1.1.-), encoded by WP_013249896.1.
- Reduced glutathione + Methylglyoxal → (R)-S-Lactoylglutathione in the cytosol. Lactoylglutathione lyase (EC 4.4.1.5), encoded by WP_013247196.1.
- H2O + (R)-S-Lactoylglutathione → Reduced glutathione + H+ + D-Lactate in the cytosol. Hydroxyacylglutathione hydrolase (EC 3.1.2.6), encoded by WP_013249876.1 or WP_049787388.1.

Genes: WP_013249896.1, WP_013249876.1, WP_049787388.1, WP_013247196.1

Subsystem: Methylglyoxal Metabolism